# Photosynthesis > calvin cycle > ribose 5-phosphate isomerase

Organism: Trochodendron aralioides
Source: MapMan bin assignment (PLAZA 5.0)

Genes assigned to this bin (3):
- TAR362G1204
- TAR636G0103
- TAR636G3567

Identifier: 1.2.9
Parent bin: Photosynthesis > calvin cycle
